Organism: Micromonas commoda
Source: MapMan bin assignment (PLAZA 5.0)

Genes assigned to this bin (1):
- MCO11G619

MapMan bin: Multi-process regulation > TOR (Target Of Rapamycin) signalling > TOR kinase substrates > TOR-dependent ribosomal protein S6 kinase (S6K)
Identifier: 27.10.2.1
Parent bin: Multi-process regulation > TOR (Target Of Rapamycin) signalling > TOR kinase substrates
